Biosynthesis of various plant secondary metabolites - Salinimonas iocasae
KEGG pathway salk00999
Organism: Salinimonas iocasae (Prokaryotes > Bacteria > other Gammaproteobacteria > Salinimonas)
Genes are placed on KEGG's reference pathway by orthology. The organism may not use every step.
Class: Metabolism > Biosynthesis of other secondary metabolites

Reactions
- L-Methionine => S-Adenosyl-L-methionine. Orthophosphate + Diphosphate + S-Adenosyl-L-methionine <=> ATP + L-Methionine + H2O (R00177, EC 2.5.1.6). Catalysed by S-adenosylmethionine synthetase: metK (FBQ74_13790).
- cis-beta-D-Glucosyl-2-hydroxycinnamate => cis-2-Hydroxycinnamate. cis-beta-D-Glucosyl-2-hydroxycinnamate + H2O <=> cis-2-Hydroxycinnamate + D-Glucose (R04998, EC 3.2.1.21). Catalysed by beta-glucosidase: FBQ74_00670, FBQ74_01105; beta-glucosidase: FBQ74_01060.
- 3-Dehydroshikimate => 3,5-Dehydroshikimate. 3-Dehydroshikimate + NADP+ <=> 3,5-Dehydroshikimate + NADPH + H+ (R12885, EC 1.1.1.25). Catalysed by shikimate dehydrogenase: aroE (FBQ74_00150).
